Organism: Homo sapiens

Components:
1. CCNA2 (Cyclin-A2, UniProt P20248)
2. RBL1 (Retinoblastoma-like protein 1, UniProt P28749)
3. CCNA1 (Cyclin-A1, UniProt P78396)
4. TICRR (Treslin, UniProt Q7Z2Z1)
5. HELB (DNA helicase B, UniProt Q8NG08)
6. SCAPER (S phase cyclin A-associated protein in the endoplasmic reticulum, UniProt Q9BY12)

hu.MAP: huMAP3_05269.1
Evidence: machine learning method evidence used in automatic assertion (ECO:0008004)

Complex: Predicted complex CCNA1-CCNA2-HELB-RBL1 and others
Complex Portal accession: CPX-24597